Pathway: beta-Alanine metabolism - Numida meleagris (helmeted guineafowl)
KEGG pathway nmel00410
Organism: Numida meleagris (helmeted guineafowl) (Eukaryotes > Animals > Birds > Galliformes)
Projected from a reference pathway through KEGG orthologs, so not all of it need apply to this organism.
Class: Metabolism > Metabolism of other amino acids

## Pyrimidine degradation, uracil => beta-alanine, thymine => 3-aminoisobutanoate (module M00046, complete in this genome)
1. Uracil <=> 5,6-Dihydrouracil. 5,6-Dihydrouracil + NADP+ <=> Uracil + NADPH + H+ (R00978, EC 1.3.1.2). Catalysed by dihydropyrimidine dehydrogenase (NADP+): DPYD (110402541).
2. 5,6-Dihydrouracil <=> 3-Ureidopropionate. 5,6-Dihydrouracil + H2O <=> 3-Ureidopropionate (R02269, EC 3.5.2.2). Catalysed by dihydropyrimidinase: DPYS (110393343).
3. 3-Ureidopropionate <=> beta-Alanine. 3-Ureidopropionate + H2O <=> beta-Alanine + CO2 + Ammonia (R00905, EC 3.5.1.6). Catalysed by beta-ureidopropionase: UPB1 (110406401).
4. New starting compound: Thymine => (R)-5,6-Dihydrothymine. (R)-5,6-Dihydrothymine + NADP+ <=> Thymine + NADPH + H+ (R01415, EC 1.3.1.2). Catalysed by dihydropyrimidine dehydrogenase (NADP+): DPYD.
5. (R)-5,6-Dihydrothymine => (R)-3-Ureidoisobutyrate. (R)-5,6-Dihydrothymine + H2O <=> (R)-3-Ureidoisobutyrate (R03055, EC 3.5.2.2). Catalysed by dihydropyrimidinase: DPYS.
6. (R)-3-Ureidoisobutyrate => (R)-3-Amino-2-methylpropanoate. (R)-3-Ureidoisobutyrate + H2O <=> (R)-3-Amino-2-methylpropanoate + CO2 + Ammonia (R04666, EC 3.5.1.6). Catalysed by beta-ureidopropionase: UPB1.

## Malonate semialdehyde pathway, propanoyl-CoA => acetyl-CoA (module M00013, partly present)
1. Propanoyl-CoA <=> Propenoyl-CoA. Electron-transferring flavoprotein + Propanoyl-CoA <=> Reduced electron-transferring flavoprotein + Propenoyl-CoA (R04432, EC 1.3.8.1). Catalysed by butyryl-CoA dehydrogenase: ACADS (110406474). Alternatively: Propanoyl-CoA + Oxygen <=> Propenoyl-CoA + Hydrogen peroxide (R12356, EC 1.3.3.6). Catalysed by acyl-CoA oxidase: ACOX3 (110398066), ACOX1 (110407463).
2. Propenoyl-CoA <=> 3-Hydroxypropionyl-CoA. 3-Hydroxypropionyl-CoA <=> Propenoyl-CoA + H2O (R03045, EC 4.2.1.17). Catalysed by enoyl-CoA hydratase: ECHS1 (110390486); enoyl-CoA hydratase / 3-hydroxyacyl-CoA dehydrogenase / 3,2-trans-enoyl-CoA isomerase: EHHADH (110398159); enoyl-CoA hydratase / long-chain 3-hydroxyacyl-CoA dehydrogenase: HADHA (110397114).
3. 3-Hydroxypropionyl-CoA <=> 3-Hydroxypropanoate. 3-Hydroxypropanoate + CoA <=> 3-Hydroxypropionyl-CoA + H2O (R03158, EC 3.1.2.4). Catalysed by 3-hydroxyisobutyryl-CoA hydrolase: HIBCH (110400495).
4. 3-Hydroxypropanoate <=> 3-Oxopropanoate. Reaction R01608. No gene is listed for this step.
5. 3-Oxopropanoate => Acetyl-CoA. 3-Oxopropanoate + CoA + NAD+ <=> Acetyl-CoA + CO2 + NADH + H+ (R00705, EC 1.2.1.18, 1.2.1.27). Catalysed by malonate-semialdehyde dehydrogenase (acetylating) / methylmalonate-semialdehyde dehydrogenase: ALDH6A1 (110400923). Alternatively: 3-Oxopropanoate + CoA + NADP+ <=> Acetyl-CoA + CO2 + NADPH + H+ (R00706, EC 1.2.1.18). Catalysed by malonate-semialdehyde dehydrogenase (acetylating) / methylmalonate-semialdehyde dehydrogenase: ALDH6A1.

## Further reactions
* beta-Alanine <=> 3-Oxopropanoate. beta-Alanine + 2-Oxoglutarate <=> 3-Oxopropanoate + L-Glutamate (R00908, EC 2.6.1.19). Catalysed by 4-aminobutyrate aminotransferase / (S)-3-amino-2-methylpropionate transaminase: ABAT (110405784).
* beta-Alanine <=> beta-Alanyl-L-lysine. ATP + L-Lysine + beta-Alanine <=> ADP + Orthophosphate + beta-Alanyl-L-lysine (R00910, EC 6.3.2.11). Catalysed by carnosine synthase: 110390570.
* beta-Alanine => beta-Alanyl-L-arginine. ATP + L-Arginine + beta-Alanine <=> ADP + Orthophosphate + beta-Alanyl-L-arginine (R00912, EC 6.3.2.11). Catalysed by carnosine synthase: 110390570.
* beta-Alanine => Carnosine. ATP + L-Histidine + beta-Alanine <=> ADP + Orthophosphate + Carnosine (R01164, EC 6.3.2.11). Catalysed by carnosine synthase: 110390570.
* Carnosine => beta-Alanine + L-Histidine. Carnosine + H2O <=> beta-Alanine + L-Histidine (R01166, EC 3.4.13.18, 3.4.13.20). Catalysed by beta-Ala-His dipeptidase: CNDP1 (110394441); cytosolic nonspecific dipeptidase: CNDP2 (110394204).
* beta-Alanine => beta-Alanyl-N(pi)-methyl-L-histidine. ATP + N(pi)-Methyl-L-histidine + beta-Alanine <=> ADP + Orthophosphate + beta-Alanyl-N(pi)-methyl-L-histidine (R03286, EC 6.3.2.11). Catalysed by carnosine synthase: 110390570.
* beta-Alanyl-N(pi)-methyl-L-histidine => beta-Alanine. beta-Alanyl-N(pi)-methyl-L-histidine + H2O <=> beta-Alanine + N(pi)-Methyl-L-histidine (R03288, EC 3.4.13.20). Catalysed by beta-Ala-His dipeptidase: CNDP1.
* L-Aspartate => beta-Alanine. L-Aspartate <=> beta-Alanine + CO2 (R00489, EC 4.1.1.11, 4.1.1.15). Catalysed by glutamate decarboxylase: GAD2 (110394156), GAD1 (110399918); sulfinoalanine decarboxylase / aspartate 1-decarboxylase: CSAD (110390897), GADL1 (110394148).
* Malonyl-CoA => Acetyl-CoA. Malonyl-CoA <=> Acetyl-CoA + CO2 (R00233, EC 4.1.1.9). Catalysed by malonyl-CoA decarboxylase: MLYCD (110404493).
* Spermine => Spermidine + 3-Aminopropanal. Spermine + Oxygen + H2O <=> Spermidine + 3-Aminopropanal + Hydrogen peroxide (R09076, EC 1.5.3.16). Catalysed by spermine oxidase: SMOX (110397642).
* 3-Aminopropanal => beta-Alanine. 3-Aminopropanal + NAD+ + H2O <=> beta-Alanine + NADH + H+ (R00904, EC 1.2.1.3, 1.2.1.5). Catalysed by aldehyde dehydrogenase (NAD+): ALDH2 (110406630), ALDH3A2 (110407636); aldehyde dehydrogenase (NAD(P)+): NDUFS8 (110401241), 110401243, 110401244; aldehyde dehydrogenase family 9 member A1: ALDH9A1 (110402617); aldehyde dehydrogenase family 7 member A1: ALDH7A1 (110389971).
* 4-Aminobutyraldehyde => 4-Aminobutanoate. 4-Aminobutyraldehyde + NAD+ + H2O <=> 4-Aminobutanoate + NADH + H+ (R02549, EC 1.2.1.3). Catalysed by aldehyde dehydrogenase (NAD+): ALDH2, ALDH3A2; aldehyde dehydrogenase family 9 member A1: ALDH9A1; aldehyde dehydrogenase family 7 member A1: ALDH7A1.
* 1,3-Diaminopropane => 3-Aminopropanal. 1,3-Diaminopropane + Oxygen + H2O <=> 3-Aminopropanal + Ammonia + Hydrogen peroxide (R03139, EC 1.4.3.21). Catalysed by primary-amine oxidase: 110388556.

## Modules complete in this genome
* Pyrimidine degradation, uracil => beta-alanine, thymine => 3-aminoisobutanoate (M00046)
